One subsystem of AGORA2 Eubacterium oxidoreducens DSM 3217, a genome-scale metabolic model of Eubacterium oxidoreducens DSM 3217, version 2.01: 5 reactions and 5 genes.

reaction | equation | compartment | EC | gene rule | PMID
L,L-diaminopimelate aminotransferase | LL-2,6-Diaminoheptanedioate + 2-Oxoglutarate ⇌ L-glutamate + H2O + H+ + 2,3,4,5-Tetrahydrodipicolinate | cytosol | 2.6.1.83 | BLS20_RS02070 | -
diaminopimelate epimerase | LL-2,6-Diaminoheptanedioate ⇌ meso-2,6-Diaminoheptanedioate | cytosol | 5.1.1.7 | BLS20_RS08290 | -
diaminopimelate decarboxylase | meso-2,6-Diaminoheptanedioate + H+ → CO2 + L-lysine | cytosol | 4.1.1.20 | BLS20_RS05690 or BLS20_RS08160 | -
lysine decarboxylase | H+ + L-lysine → 1,5-Diaminopentane + CO2 | cytosol | 4.1.1.18 | BLS20_RS00095 | -
L-2-Amino-6-oxopimelate conversion to 2,3,4,5-Tetrahydrodipicolinate (spontaneous) | L-2-Amino-6-oxopimelate → H2O + H+ + 2,3,4,5-Tetrahydrodipicolinate | cytosol | - | - | -

Subsystem: Lysine metabolism